Ribosome - Methanobacterium lacus
KEGG pathway mel03010
Organism: Methanobacterium lacus (Prokaryotes > Archaea > Methanobacteriota > Methanobacterium)
Projected from a reference pathway through KEGG orthologs, so not all of it need apply to this organism.
Class: Genetic Information Processing > Translation

Genes:
* Metbo_0816: ribosomal protein S2 [K02967]
* Metbo_0780: ribosomal protein S3 [K02982]
* Metbo_0806: ribosomal protein S4 [K02986]
* Metbo_0795: ribosomal protein S5 [K02988]
* Metbo_2391: ribosomal protein S7 [K02992]
* Metbo_0790: ribosomal protein S8 [K02994]
* Metbo_0811: ribosomal protein S9P [K02996]
* Metbo_2388: 30S ribosomal protein S10 [K02946]
* Metbo_0807: ribosomal protein S11P [K02948]
* Metbo_2392: ribosomal protein S23 (S12) [K02950]
* Metbo_0805: ribosomal protein S13P [K02952]
* Metbo_0789: ribosomal protein S14 [K02954]
* Metbo_0103: ribosomal protein S15 [K02956]
* Metbo_0784: ribosomal protein S17P [K02961]
* Metbo_0778: ribosomal protein S19 [K02965]
* Metbo_2289: 30S ribosomal protein S3Ae [K02984]
* Metbo_0787: 30S ribosomal protein S4e [K02987]
* Metbo_0606: 30S ribosomal protein S6e [K02991]
* Metbo_2170: 30S ribosomal protein S8e [K02995]
* Metbo_1908: 30S ribosomal protein S17e [K02962]
* Metbo_0540: Ribosomal protein S19e [K02966]
* Metbo_0599: 30S ribosomal protein S24e [K02974]
* Metbo_0208: 30S ribosomal protein S27e [K02978]
* Metbo_0598: 30S ribosomal protein S27ae [K02977]
* Metbo_1939: hypothetical protein [K02977]
* Metbo_0610: 30S ribosomal protein S28e [K02979]
* Metbo_2251: ribosomal protein L1 [K02863]
* Metbo_0777: Ribosomal protein L2, C-terminal [K02886]
* Metbo_0774: ribosomal protein L3 [K02906]
* Metbo_0788: ribosomal protein L5 [K02931]
* Metbo_0791: ribosomal protein L6P [K02933]
* Metbo_2252: Acidic ribosomal protein P0-like protein [K02864]
* Metbo_2250: Ribosomal protein L11 [K02867]
* Metbo_2253: 50S ribosomal protein L12P [K02869]
* Metbo_0810: ribosomal protein L13 [K02871]
* Metbo_0785: 50S ribosomal protein L14P [K02874]
* Metbo_0797: 50S ribosomal protein L15P [K02876]
* Metbo_0794: ribosomal protein L18P/L5E [K02881]
* Metbo_0779: ribosomal protein L22 [K02890]
* Metbo_0776: ribosomal protein L23 [K02892]
* Metbo_0786: ribosomal protein L24 [K02895]
* Metbo_0781: ribosomal protein L29 [K02904]
* Metbo_0796: ribosomal protein L30P [K02907]
* Metbo_0775: 50S ribosomal protein L4P [K02930]
* Metbo_0611: 50S ribosomal protein L7Ae [K02936]
* Metbo_0379: 50S ribosomal protein L10e [K02866]
* Metbo_0803: 50S ribosomal protein L14e [K02875]
* Metbo_2192: 50S ribosomal protein L15e [K02877]
* Metbo_0809: 50S ribosomal protein L18e [K02883]
* Metbo_0793: Ribosomal protein L19e [K02885]
* Metbo_0194: 50S ribosomal protein L21e [K02889]
* Metbo_0609: 50S ribosomal protein L24e [K02896]
* Metbo_2394: 50S ribosomal protein L30e [K02908]
* Metbo_0544: 50S ribosomal protein L31e [K02910]
* Metbo_0792: Ribosomal protein L32e [K02912]
* Metbo_0801: 50S ribosomal protein L34e [K02915]
* Metbo_2100: 50S ribosomal protein L37e [K02922]
* Metbo_2183: 50S ribosomal protein L37Ae [K02921]
* Metbo_0543: 50S ribosomal protein L39e [K02924]
* Metbo_2270: 50S ribosomal protein L40e [K02927]
* Metbo_0207: Ribosomal protein L44E [K02929]
* Metbo_0546: 50S ribosomal protein LX [K02944]
* Metbo_R0019: 16S ribosomal RNA [K01977]
* Metbo_R0033: 16S ribosomal RNA [K01977]
* Metbo_R0021: 23S ribosomal RNA [K01980]
* Metbo_R0031: 23S ribosomal RNA [K01980]
* Metbo_R0022: 5S ribosomal RNA [K01985]
* Metbo_R0023: 5S ribosomal RNA [K01985]
* Metbo_R0030: 5S ribosomal RNA [K01985]
